Organism: Undibacter mobilis. Proteins placed by automatic annotation (unreviewed entries).

Sub-pathway: GMP from guanine
Step 1 of 1: hypoxanthine phosphoribosyltransferase (EC 2.4.2.8); xanthine phosphoribosyltransferase (EC 2.4.2.22). Genes: gpt (DXH78_12490, A0A371BCP3)
  GMP + diphosphate = guanine + 5-phospho-alpha-D-ribose 1-diphosphate [RHEA:25424]
  IMP + diphosphate = hypoxanthine + 5-phospho-alpha-D-ribose 1-diphosphate [RHEA:17973]
  XMP + diphosphate = xanthine + 5-phospho-alpha-D-ribose 1-diphosphate [RHEA:10800]

Pathway: GMP biosynthesis via salvage pathway (purine metabolism) in Undibacter mobilis.
